One subsystem of AGORA2 Prevotella pleuritidis F0068, a genome-scale metabolic model of Prevotella pleuritidis F0068, version 2.01: 6 reactions and 7 genes.
Reactions are grouped by the subsystem they have in other AGORA2 strains.

1. acetate kinase, EC 2.7.2.1
   Acetate + ATP ⇌ Acetyl phosphate + ADP  (cytoplasm)
   Genes: HMPREF1218_RS00195

2. phosphotransacetylase, EC 2.3.1.8
   Acetyl-CoA + phosphate ⇌ Acetyl phosphate + CoA  (cytoplasm)
   Genes: HMPREF1218_RS00190

3. alcohol dehydrogenase (glycerol), EC 1.1.1.1
   D-Glyceraldehyde + H+ + NADH ⇌ Glycerol + NAD+  (cytoplasm)
   Genes: HMPREF1218_RS03285

4. Malic Enzyme (NADP), EC 1.1.1.40
   L-malate + NADP+ → CO2 + NADPH + Pyruvate  (cytoplasm)
   Genes: HMPREF1218_RS04265

5. pyruvate formate lyase, EC 2.3.1.54
   CoA + Pyruvate → Acetyl-CoA + Formate  (cytoplasm)
   Genes: HMPREF1218_RS07010 or HMPREF1218_RS07015

6. Pyruvate-flavodoxin oxidoreductase (EC 1.2.7.-), EC 1.2.7.1
   Acetyl-CoA + CO2 + Reduced ferredoxin ⇌ CoA + Oxidized ferredoxin + H+ + Pyruvate  (cytoplasm)
   Genes: HMPREF1218_RS01955

Subsystem: Pyruvate metabolism